Nucleotide Salvage Pathway in Lactobacillus hordei DSM 19519
Subsystem of EMBL GEMs Lactobacillus hordei DSM 19519, a genome-scale metabolic model of Lactobacillus hordei DSM 19519. It holds 80 reactions and 40 genes.
The model file names no subsystems; reactions are grouped by the subsystem or pathway that their identifiers have in BiGG, VMH, KEGG or MetaCyc, so a group may be only a fragment of its pathway.

- 2',3'-Cyclic UMP + H2O => 3'-UMP + H+ in the periplasm. 2',3'-cyclic-nucleotide phosphodiesterase (UMP) (periplasm) (EC 3.1.4.16), encoded by G6O70_RS11300 [WP_057869235_1].
- 3'-UMP + H2O => Phosphate + Uridine in the periplasm. 3'-nucleotidase (UMP) (periplasm) (EC 3.1.3.6), encoded by G6O70_RS11300 [WP_057869235_1].
- 2',3'-Cyclic CMP + H2O => 3'-cmp + H+ in the periplasm. 2',3'-cyclic-nucleotide phosphodiesterase (CMP) (periplasm) (EC 3.1.4.16), encoded by G6O70_RS11300 [WP_057869235_1].
- 3'-cmp + H2O => Cytidine + Phosphate in the periplasm. 3'-nucleotidase (CMP) (periplasm) (EC 3.1.3.6), encoded by G6O70_RS11300 [WP_057869235_1].
- 2',3'-Cyclic AMP + H2O => 3'-AMP + H+ in the periplasm. 2',3'-cyclic-nucleotide phosphodiesterase (AMP) (periplasm) (EC 3.1.4.16), encoded by G6O70_RS11300 [WP_057869235_1].
- 3'-AMP + H2O => Adenosine + Phosphate in the periplasm. 3'-nucleotidase (AMP) (periplasm) (EC 3.1.3.6), encoded by G6O70_RS11300 [WP_057869235_1].
- 2',3'-Cyclic GMP + H2O => 3'-GMP + H+ in the periplasm. 2',3'-cyclic-nucleotide phosphodiesterase (GMP) (periplasm) (EC 3.1.4.16), encoded by G6O70_RS11300 [WP_057869235_1].
- 3'-GMP + H2O => Guanosine + Phosphate in the periplasm. 3'-nucleotidase (GMP) (periplasm) (EC 3.1.3.6), encoded by G6O70_RS11300 [WP_057869235_1].
- AMP + ATP <=> 2 ADP in the cytosol. Adenylate kinase (EC 2.7.4.3), encoded by G6O70_RS04265 [WP_057869832_1].
- AMP + GTP <=> ADP + GDP in the cytosol. Adentylate kinase (GTP) (EC 2.7.4.4), encoded by WP_057869311.1.
- ATP => CAMP + Diphosphate in the cytosol. Adenylate cyclase (EC 4.6.1.1), no gene assigned.
- CAMP + H2O => AMP + H+ in the cytosol. 3',5'-cyclic-nucleotide phosphodiesterase (EC 3.1.4.53), encoded by G6O70_RS07065 [WP_057869105_1].
- ADPribose + H2O => AMP + 2 H+ + Alpha-D-Ribose 5-phosphate in the cytosol. ADPribose diphosphatase (EC 3.6.1.13), encoded by G6O70_RS09515 [WP_057869014_1] or G6O70_RS01190 [WP_057869876_1] or G6O70_RS01660 [WP_057870074_1].
- ATP + H+ + H2O => ITP + Ammonium in the cytosol. ATP amine hydrolysis (spontaneous) (EC 3.5.4.18), spontaneous (no gene).
- H2O + ITP => H+ + IDP + Phosphate in the cytosol. Nucleoside-triphosphatase (ITP) (EC 3.6.1.5), encoded by rsgA [WP_057869072_1].
- H2O + ITP => H+ + IMP + Diphosphate in the cytosol. Nucleoside triphosphate pyrophosphorylase (itp) (EC 3.6.1.8), encoded by G6O70_RS06490 [WP_057868950_1].
- Cytosine + H+ + H2O => Ammonium + Uracil in the cytosol. Cytosine deaminase (EC 3.5.4.1), encoded by codA [WP_057869099_1].
- Deoxyuridine + Phosphate <=> 2-Deoxy-D-ribose 1-phosphate + Uracil in the cytosol. Deoxyuridine phosphorylase (EC 2.4.2.4), encoded by WP_083481845.1.
- Deoxyadenosine + Phosphate <=> 2-Deoxy-D-ribose 1-phosphate + Adenine in the cytosol. Purine-nucleoside phosphorylase (Deoxyadenosine) (EC 2.4.2.1), encoded by WP_083481845.1.
- Deoxyguanosine + Phosphate <=> 2-Deoxy-D-ribose 1-phosphate + Guanine in the cytosol. Purine-nucleoside phosphorylase (Deoxyguanosine) (EC 2.4.2.4), no gene assigned.
- Guanine + 5-Phospho-alpha-D-ribose 1-diphosphate => GMP + Diphosphate in the cytosol. Guanine phosphoribosyltransferase (EC 2.4.2.8), encoded by purR [WP_057869753_1] or G6O70_RS01775 [WP_057869796_1] or hpt [WP_057870061_1] or G6O70_RS09850 [WP_057870145_1].
- ATP + GMP <=> ADP + GDP in the cytosol. Guanylate kinase (GMP:ATP) (EC 2.7.4.8), encoded by gmk [WP_057869056_1] or WP_057869311.1 or WP_083481863.1.
- GMP + H2O => Guanosine + Phosphate in the cytosol. 5'-nucleotidase (GMP) (EC 3.1.3.5), encoded by G6O70_RS10370 [WP_057870096_1].
- Adenine + 5-Phospho-alpha-D-ribose 1-diphosphate => AMP + Diphosphate in the cytosol. Adenine phosphoribosyltransferase (EC 2.4.2.8), encoded by purR [WP_057869753_1] or G6O70_RS01775 [WP_057869796_1] or G6O70_RS09850 [WP_057870145_1].
- Adenosine + Phosphate <=> Adenine + Alpha-D-Ribose 1-phosphate in the cytosol. Purine-nucleoside phosphorylase (Adenosine) (EC 2.4.2.1), encoded by WP_083481845.1.
- Inosine + Phosphate <=> Hypoxanthine + Alpha-D-Ribose 1-phosphate in the cytosol. Purine-nucleoside phosphorylase (Inosine) (EC 2.4.2.15), no gene assigned.
- Hypoxanthine + 5-Phospho-alpha-D-ribose 1-diphosphate => IMP + Diphosphate in the cytosol. Hypoxanthine phosphoribosyltransferase (Hypoxanthine) (EC 2.4.2.8), encoded by hpt [WP_057870061_1].
- 5-Phospho-alpha-D-ribose 1-diphosphate + Uracil => Diphosphate + UMP in the cytosol. Uracil phosphoribosyltransferase (EC 2.4.2.9), encoded by upp [WP_057868562_1] or pyrR [WP_057869368_1].
- H2O + UMP => Phosphate + Uridine in the cytosol. 5'-nucleotidase (UMP) (EC 3.1.3.5), encoded by G6O70_RS09210 [WP_057868575_1] or G6O70_RS10370 [WP_057870096_1].
- ATP + Uridine => ADP + H+ + UMP in the cytosol. Uridine kinase  ATPUridine (EC 2.7.1.48), encoded by udk [WP_057869532_1].
- ATP + UMP <=> ADP + UDP in the cytosol. UMP kinase (EC 2.7.4.4), encoded by cmk [WP_057868435_1] or pyrH [WP_057868501_1].
- GTP + Uridine => GDP + H+ + UMP in the cytosol. Uridine kinase (GTP:Uridine) (EC 2.7.1.48), encoded by udk [WP_057869532_1].
- ATP + CMP <=> ADP + CDP in the cytosol. Cytidylate kinase (CMP) (EC 2.7.4.25), encoded by cmk [WP_057868435_1].
- ATP + CDP <=> ADP + CTP in the cytosol. Nucleoside-diphosphate kinase (ATP:CDP) (EC 2.7.4.6), encoded by ndk [WP_057870201_1].
- CTP + H2O => CDP + H+ + Phosphate in the cytosol. Nucleoside-triphosphatase (CTP) (EC 3.6.1.5), encoded by rsgA [WP_057869072_1].
- CDP + Reduced thioredoxin => DCDP + H2O + Oxidized thioredoxin in the cytosol. Ribonucleoside-diphosphate reductase (CDP) (EC 1.17.4.1), encoded by trxA [WP_057868939_1] or G6O70_RS03550 [WP_057869303_1] or (nrdF [WP_057869696_1] and WP_057869708.1).
- ATP + DCMP <=> ADP + DCDP in the cytosol. Cytidylate kinase (dCMP) (EC 2.7.4.25), encoded by cmk [WP_057868435_1].
- ATP + DCDP <=> ADP + DCTP in the cytosol. Nucleoside-diphosphate kinase (ATP:dCDP) (EC 2.7.4.6), encoded by ndk [WP_057870201_1].
- DCTP + H2O => DCMP + H+ + Diphosphate in the cytosol. Nucleoside triphosphate pyrophosphorylase (dctp) (EC 3.6.1.65), encoded by G6O70_RS01660 [WP_057870074_1].
- DCMP + H2O => Deoxycytidine + Phosphate in the cytosol. 5'-nucleotidase (dCMP) (EC 3.1.3.89), encoded by G6O70_RS10370 [WP_057870096_1].
- CTP + H2O => CMP + H+ + Diphosphate in the cytosol. Nucleoside triphosphate pyrophosphorylase (ctp) (EC 3.6.1.8), encoded by G6O70_RS01660 [WP_057870074_1].
- CTP + Reduced thioredoxin => DCTP + H2O + Oxidized thioredoxin in the cytosol. Ribonucleoside triphosphate reductase  CTP (EC 1.17.4.2), encoded by nrdD [WP_057868848_1] or G6O70_RS10065 [WP_057869396_1].
- ATP + DAMP <=> ADP + DADP in the cytosol. Deoxyadenylate kinase (EC 2.7.4.3), encoded by G6O70_RS08430 [WP_057868429_1] or G6O70_RS04265 [WP_057869832_1].
- ATP + DADP <=> ADP + DATP in the cytosol. Nucleoside-diphosphate kinase (ATP:dADP) (EC 2.7.4.6), encoded by ndk [WP_057870201_1].
- GTP + H+ + H2O => Ammonium + XTP in the cytosol. GTP amine hydrolysis (spontaneous), spontaneous (no gene).
- H2O + XTP => H+ + Diphosphate + Xanthosine 5'-phosphate in the cytosol. Nucleoside triphosphate pyrophosphorylase (xtp) (EC 3.6.1.66), encoded by G6O70_RS06490 [WP_057868950_1].
- H2O + Xanthosine 5'-phosphate => Phosphate + Xanthosine in the cytosol. 5'-nucleotidase (XMP) (EC 3.1.3.5), encoded by G6O70_RS10370 [WP_057870096_1].
- H2O + Inosine => Hypoxanthine + D-Ribose in the cytosol. Inosine hydrolase (EC 3.2.2.8), encoded by G6O70_RS08720 [WP_057868480_1].
- ATP + GDP <=> ADP + GTP in the cytosol. Nucleoside-diphosphate kinase (ATP:GDP) (EC 2.7.4.6), encoded by ndk [WP_057870201_1].
- ATP + UDP <=> ADP + UTP in the cytosol. Nucleoside-diphosphate kinase (ATP:UDP) (EC 2.7.4.6), encoded by ndk [WP_057870201_1].
- Reduced thioredoxin + UTP => DUTP + H2O + Oxidized thioredoxin in the cytosol. Ribonucleoside triphosphate reductase  UTP (EC 1.17.4.2), encoded by nrdD [WP_057868848_1] or G6O70_RS10065 [WP_057869396_1].
- DUTP + H2O => DUMP + H+ + Diphosphate in the cytosol. DUTP diphosphatase (EC 3.6.1.23), encoded by G6O70_RS05405 [WP_057869681_1].
- DUMP + H2O => Deoxyuridine + Phosphate in the cytosol. 5'-nucleotidase (dUMP) (EC 3.1.3.89), encoded by G6O70_RS09210 [WP_057868575_1] or G6O70_RS10370 [WP_057870096_1].
- ATP + Deoxyuridine => ADP + DUMP + H+ in the cytosol. Deoxyuridine kinase (ATP:Deoxyuridine) (EC 2.7.1.21), encoded by G6O70_RS09165 [WP_057868566_1].
- DUMP + 5,10-Methylenetetrahydrofolate => 7,8-Dihydrofolate + DTMP in the cytosol. Thymidylate synthase (EC 2.1.1.45), encoded by G6O70_RS08420 [WP_057868427_1].
- ATP + DTMP <=> ADP + DTDP in the cytosol. DTMP kinase (EC 2.7.4.9), encoded by tmk [WP_057869702_1].
- ATP + DTDP <=> ADP + DTTP in the cytosol. Nucleoside-diphosphate kinase (ATP:dTDP) (EC 2.7.4.6), encoded by ndk [WP_057870201_1].
- DTMP + H2O => Phosphate + Thymidine in the cytosol. 5'-nucleotidase (dTMP) (EC 3.1.3.89), encoded by G6O70_RS09210 [WP_057868575_1] or G6O70_RS10370 [WP_057870096_1].
- ATP + Thymidine => ADP + DTMP + H+ in the cytosol. Thymidine kinase (ATP:thymidine) (EC 2.7.1.21), encoded by G6O70_RS09165 [WP_057868566_1].
- ATP + DUMP <=> ADP + DUDP in the cytosol. Uridylate kinase (dUMP) (EC 2.7.4.9), encoded by cmk [WP_057868435_1] or pyrH [WP_057868501_1] or tmk [WP_057869702_1].
- ATP + DUDP <=> ADP + DUTP in the cytosol. Nucleoside-diphosphate kinase (ATP:dUDP) (EC 2.7.4.6), encoded by ndk [WP_057870201_1].
- ATP + H+ + Nicotinate D-ribonucleotide <=> Deamino-NAD+ + Diphosphate in the cytosol. Nicotinate-nucleotide adenylyltransferase (EC 2.7.7.18), encoded by G6O70_RS09970 [WP_057869378_1].
- CMP + H2O => Cytidine + Phosphate in the cytosol. 5'-nucleotidase (CMP) (EC 3.1.3.91), encoded by G6O70_RS10370 [WP_057870096_1].
- ATP + Cytidine => ADP + CMP + H+ in the cytosol. ATP:cytidine 5'-phosphotransferase (EC 2.7.1.48), encoded by udk [WP_057869532_1].
- Cytidine + GTP => CMP + GDP + H+ in the cytosol. Cytidine kinase (GTP) (EC 2.7.1.48), encoded by udk [WP_057869532_1].
- DAMP + H2O => Deoxyadenosine + Phosphate in the cytosol. 5'-nucleotidase (dAMP) (EC 3.1.3.89), encoded by G6O70_RS10370 [WP_057870096_1].
- AMP + H2O => Adenosine + Phosphate in the cytosol. 5'-nucleotidase (AMP) (EC 3.1.3.5), encoded by G6O70_RS10370 [WP_057870096_1].
- Adenosine + ATP => ADP + AMP + H+ in the cytosol. Adenosine kinase (EC 2.7.1.74), encoded by G6O70_RS00490 [WP_057868768_1].
- GTP + H2O => GDP + H+ + Phosphate in the cytosol. Nucleoside-triphosphatase (GTP) (EC 3.6.5.6), encoded by rsgA [WP_057869072_1].
- GTP + H2O => GMP + H+ + Diphosphate in the cytosol. Nucleoside triphosphate pyrophosphorylase (gtp) (EC 3.6.1.8), encoded by G6O70_RS01660 [WP_057870074_1].
- ADP + Reduced thioredoxin => DADP + H2O + Oxidized thioredoxin in the cytosol. Ribonucleoside-diphosphate reductase (ADP) (EC 1.17.4.1), encoded by trxA [WP_057868939_1] or G6O70_RS03550 [WP_057869303_1].
- GDP + Reduced thioredoxin => DGDP + H2O + Oxidized thioredoxin in the cytosol. Ribonucleoside-diphosphate reductase (GDP) (EC 1.17.4.1), encoded by trxA [WP_057868939_1] or G6O70_RS03550 [WP_057869303_1] or (nrdF [WP_057869696_1] and WP_057869708.1).
- ATP + DGMP <=> ADP + DGDP in the cytosol. Deoxyguanylate kinase (dGMP:ATP) (EC 2.7.4.8), encoded by gmk [WP_057869056_1] or WP_057869311.1 or WP_083481863.1.
- ATP + DGDP <=> ADP + DGTP in the cytosol. Nucleoside-diphosphate kinase (ATP:dGDP) (EC 2.7.4.6), encoded by ndk [WP_057870201_1].
- DGTP + H2O => DGMP + H+ + Diphosphate in the cytosol. Nucleoside triphosphate pyrophosphorylase (dgtp) (EC 3.6.1.19), encoded by G6O70_RS01660 [WP_057870074_1].
- DGMP + H2O => Deoxyguanosine + Phosphate in the cytosol. 5'-nucleotidase (dGMP) (EC 3.1.3.89), encoded by G6O70_RS10370 [WP_057870096_1].
- Reduced thioredoxin + UDP => DUDP + H2O + Oxidized thioredoxin in the cytosol. Ribonucleoside-diphosphate reductase (UDP) (EC 1.17.4.1), encoded by trxA [WP_057868939_1] or G6O70_RS03550 [WP_057869303_1].
- ATP + Reduced thioredoxin => DATP + H2O + Oxidized thioredoxin in the cytosol. Ribonucleoside triphosphate reductase  ATP (EC 1.17.4.2), encoded by nrdD [WP_057868848_1] or G6O70_RS10065 [WP_057869396_1].
- GTP + Reduced thioredoxin => DGTP + H2O + Oxidized thioredoxin in the cytosol. Ribonucleoside triphosphate reductase  GTP (EC 1.17.4.2), encoded by nrdD [WP_057868848_1] or G6O70_RS10065 [WP_057869396_1].
- 5-Phospho-alpha-D-ribose 1-diphosphate + Xanthine => Diphosphate + Xanthosine 5'-phosphate in the cytosol. Xanthine phosphoribosyltransferase (EC 2.4.2.8), encoded by G6O70_RS04430 [WP_057868665_1].